# Glutathione metabolism - Fictibacillus enclensis
KEGG pathway fec00480
Organism: Fictibacillus enclensis (Prokaryotes > Bacteria > Bacilli > Fictibacillus)
Projected from a reference pathway through KEGG orthologs, so not all of it need apply to this organism.
Only part of this genome's gene assignments is listed here.
Class: Metabolism > Metabolism of other amino acids

## Reactions
- NADP+ => NADPH. Isocitrate + NADP+ <=> 2-Oxoglutarate + CO2 + NADPH + H+ (R00267, EC 1.1.1.42). Catalysed by isocitrate dehydrogenase: icd (QNH15_17450).
- NADP+ => NADPH. 6-Phospho-D-gluconate + NADP+ <=> D-Ribulose 5-phosphate + CO2 + NADPH + H+ (R01528, EC 1.1.1.44). Catalysed by 6-phosphogluconate dehydrogenase: gndA (QNH15_07330), gnd (QNH15_09175), gnd (QNH15_25115).
- NADP+ => NADPH. beta-D-Glucose 6-phosphate + NADP+ <=> D-Glucono-1,5-lactone 6-phosphate + NADPH + H+ (R02736, EC 1.1.1.363, 1.1.1.49). Catalysed by glucose-6-phosphate 1-dehydrogenase: zwf (QNH15_12280).
- Putrescine => Spermidine. S-Adenosylmethioninamine + Putrescine <=> 5'-Methylthioadenosine + Spermidine (R01920, EC 2.5.1.16). Catalysed by spermidine synthase: speE (QNH15_25345).
- Cadaverine => Aminopropylcadaverine. S-Adenosylmethioninamine + Cadaverine <=> 5'-Methylthioadenosine + Aminopropylcadaverine (R08359, EC 2.5.1.16). Catalysed by spermidine synthase: speE.
